Hexose metabolism in Pectobacterium fontis

Class: Carbohydrate metabolism. Proteins placed by automatic annotation (unreviewed entries).

Member: aldose 1-epimerase (EC 5.1.3.3). Genes: galM (OI69_08115, A0A7V8IJU7)
  alpha-D-glucose = beta-D-glucose [RHEA:10264]
